TRNA-queuosine biosynthesis in Gilliamella intestini

Class: tRNA modification. Proteins placed by automatic annotation (unreviewed entries).

Member: preQ1 synthase (EC 1.7.1.13). Genes: queF (GA0061080_100220, A0A1C3YXJ4)
  7-aminomethyl-7-carbaguanine + 2 NADP(+) = 7-cyano-7-carbaguanine + 2 NADPH + 3 H(+) [RHEA:13409]
Member: tRNA-guanosine(34) preQ1 transglycosylase (EC 2.4.2.29). Genes: tgt (GA0061080_10426, A0A1C4CLP8)
  7-aminomethyl-7-carbaguanine + guanosine(34) in tRNA = 7-aminomethyl-7-carbaguanosine(34) in tRNA + guanine [RHEA:24104]
Member: S-adenosylmethionine:tRNA ribosyltransferase-isomerase (EC 2.4.99.17). Genes: queA (GA0061080_10424, A0A1C4CLL3)
  7-aminomethyl-7-carbaguanosine(34) in tRNA + S-adenosyl-L-methionine = epoxyqueuosine(34) in tRNA + adenine + L-methionine + 2 H(+) [RHEA:32155]
Member: epoxyqueuosine reductase (EC 1.17.99.6). Genes: queH (GA0061080_100754, A0A1C3ZZ75)
  epoxyqueuosine(34) in tRNA + AH2 = queuosine(34) in tRNA + A + H2O [RHEA:32159]
